Clusters of the STRING functional association network
Organism: Faucicola osloensis
Each line gives the genes, then the name.

AME00443.1, AME00444.1, AME00445.1, AXE82_RS00595, AME00447.1, AME02198.1, AME00677.1, AME00707.1, AME00708.1, AME00710.1, AME00711.1, AME02227.1, AME00769.1, AME00770.1, AME00843.1, AME00844.1, AME00845.1, AME01106.1, AME01107.1, AME01108.1, AME01141.1, AME01180.1, AXE82_RS04880, AME01183.1, AME01184.1, AME01185.1, AME01293.1, AME01320.1, AME01544.1, AXE82_07140, AME01556.1, AME01557.1, AME01558.1, AME01567.1, AME01568.1, AME01569.1, AME01570.1, mntP, AXE82_RS07365, AME01600.1, AME01697.1, AME01698.1, AME01699.1, AME01722.1, AME01869.1, AME01878.1, AXE82_RS09255, AME02062.1 -> Transposition, and DNA integration
AME00443.1, AME00444.1, AME00445.1, AXE82_RS00595, AME00447.1, AME02198.1, AME00677.1, AME00707.1, AME00708.1, AME00710.1, AME00711.1, AME02227.1, AME00769.1, AME00770.1, AME00843.1, AME00844.1, AME00845.1, AME01106.1, AME01107.1, AME01108.1, AME01141.1, AME01180.1, AXE82_RS04880, AME01183.1, AME01184.1, AME01185.1, AME01320.1, AME01544.1, AXE82_07140, AME01556.1, AME01557.1, AME01558.1, AME01567.1, AME01568.1, AME01569.1, AME01570.1, mntP, AME01600.1, AME01697.1, AME01698.1, AME01699.1, AME01869.1 -> Mixed, incl. Transposition, DNA-mediated, and DDE transposase sub-family
AME00677.1, AME00707.1, AME00708.1, AME00710.1, AME00711.1, AME02227.1, AME00769.1, AME00770.1, AME01106.1, AME01107.1, AME01108.1, AME01141.1, AME01180.1, AXE82_RS04880, AME01183.1, AME01184.1, AME01320.1, AME01544.1, AXE82_07140, AME01556.1, AME01557.1, AME01558.1, AME01567.1, AME01568.1, AME01569.1, AME01570.1, mntP, AME01600.1, AME01869.1 -> Transposition, DNA-mediated, and DDE transposase sub-family
AME00677.1, AME00707.1, AME00708.1, AME00769.1, AME00770.1, AME01106.1, AME01107.1, AME01108.1, AME01141.1, AXE82_RS04880, AME01183.1, AME01184.1, AME01320.1, AME01544.1, AME01600.1 -> Mixed, incl. DDE transposase sub-family, and DDE transposase sub-family
AME00677.1, AME00769.1, AME00770.1, AME01141.1, AXE82_RS04880, AME01183.1, AME01184.1, AME01320.1, AME01544.1, AME01600.1 -> DDE transposase sub-family, and DDE transposase sub-family
AME00769.1, AME00770.1, AME01183.1, AME01184.1, AME01320.1 -> Mixed, incl. Tc1-like transposase, DDE domain, and Transposase IS701-like, DDE domain
AME01180.1, AXE82_07140, AME01556.1, AME01557.1, AME01558.1, AME01567.1, AME01568.1, AME01569.1, AME01570.1, mntP, AME01869.1 -> Transposase activity, and Manganese ion transport
AME01180.1, AME01569.1, AME01570.1, mntP, AME01869.1 -> Putative transposase of IS4/5 family (DUF4096), and Manganese ion transport
AME00443.1, AME00444.1, AME00445.1, AXE82_RS00595, AME00447.1, AME02198.1, AME00843.1, AME00844.1, AME00845.1, AME01185.1, AME01697.1, AME01698.1, AME01699.1 -> Mixed, incl. Transposase, and Flavoprotein-like superfamily
AME00443.1, AME00444.1, AME00445.1, AXE82_RS00595, AME00447.1, AME02198.1 -> Mixed, incl. Flavoprotein-like superfamily, and Transposase
AME01293.1, AXE82_RS07365, AME01722.1, AME01878.1, AXE82_RS09255 -> Transposase IS605, OrfB, C-terminal, and Helix-turn-helix domain
AME00399.1, AME00400.1, AME00401.1, AME00402.1, AME00612.1, AME02219.1, AME00613.1, AME00615.1, AME00680.1, AME01017.1, AME01139.1, AXE82_RS04625, AME01145.1, AME01190.1, AME01400.1, AME01401.1, AME01402.1, AME01403.1, AME01404.1, AME01559.1, AME01561.1, nhaA, AME01563.1, AME01564.1, AME01565.1, AME01664.1, AME01665.1, AME01667.1, AME01669.1, AME01670.1, AME01671.1, AME01672.1, AME01674.1, AME01695.1, AME01696.1 -> Mixed, incl. Toxin-antitoxin complex, and DNA modification
AME00612.1, AME02219.1, AME00613.1, AME00615.1, AME00680.1, AME01017.1, AME01139.1, AXE82_RS04625, AME01145.1, AME01190.1, AME01400.1, AME01401.1, AME01402.1, AME01403.1, AME01404.1, AME01559.1, AME01561.1, nhaA, AME01563.1, AME01564.1, AME01565.1, AME01664.1, AME01665.1, AME01667.1, AME01669.1, AME01670.1, AME01671.1, AME01672.1, AME01674.1 -> Mixed, incl. Toxin-antitoxin complex, and DNA modification
AME00612.1, AME02219.1, AME00613.1, AME00615.1, AME00680.1, AME01017.1, AME01139.1, AXE82_RS04625, AME01145.1, AME01190.1, AME01559.1, AME01561.1, nhaA, AME01563.1, AME01564.1, AME01565.1, AME01664.1, AME01665.1, AME01667.1, AME01669.1, AME01670.1, AME01671.1, AME01672.1, AME01674.1 -> Mixed, incl. Toxin-antitoxin complex, and Transposase, IS1
AME00612.1, AME02219.1, AME00613.1, AME00615.1, AME00680.1, AME01017.1, AME01139.1, AXE82_RS04625, AME01145.1, AME01190.1, AME01559.1, AME01563.1, AME01564.1, AME01565.1 -> Mixed, incl. Toxin-antitoxin complex, and Transposase, IS1
AME00612.1, AME02219.1, AME00613.1, AME00615.1, AME01559.1, AME01564.1, AME01565.1 -> Toxin-antitoxin complex, and Pseudouridine synthase, RluA-like, conserved site
AME00680.1, AME01017.1, AME01139.1, AME01190.1, AME01563.1 -> Transposase, IS1, and DNA replication initiation
AME01667.1, AME01669.1, AME01670.1, AME01671.1, AME01672.1, AME01674.1 -> Mixed, incl. Sir2 family, and Protein of unknown function DUF262
AME01400.1, AME01401.1, AME01402.1, AME01403.1, AME01404.1 -> DNA alkylation, and Mismatch repair
AME00399.1, AME00400.1, AME00401.1, AME00402.1, AME01695.1, AME01696.1 -> Mixed, incl. Lipopolysaccharide biosynthetic process, and Transferase activity
AME00831.1, AME00832.1, AME00833.1, AME00834.1, AME00835.1, AME02246.1, AME00836.1, AME00837.1, gloB, AME02247.1, AME00840.1, gloA, AME01031.1, AME01032.1, AME01179.1, AME01446.1, AME01447.1, AME01448.1, AME01494.1, recG, AME01496.1, AME01497.1, AME01498.1, anmK, tyrS, AME01618.1, AME01619.1, AME01621.1, AME02336.1, AME01675.1, AME01676.1, AME01678.1, AME01679.1, AXE82_RS07875, AME01687.1, AME02346.1, AME01688.1, AME01689.1, AME01691.1, AME01692.1, AME01700.1, AME01701.1, AME02347.1, AME01868.1 -> Mostly uncharacterized, incl. Putative ATP-dependent DNA helicase recG C-terminal, and Peptide transport
AME01031.1, AME01032.1, AME01179.1, AME01446.1, AME01447.1, AME01448.1, AME01494.1, recG, AME01496.1, AME01497.1, AME01498.1, anmK, tyrS, AME01618.1, AME01619.1, AME01621.1, AME02336.1, AME01675.1, AME01676.1, AME01678.1, AME01679.1, AXE82_RS07875, AME01687.1, AME02346.1, AME01688.1, AME01689.1, AME01691.1, AME01692.1, AME01700.1, AME01701.1, AME02347.1 -> Mostly uncharacterized, incl. Putative ATP-dependent DNA helicase recG C-terminal, and Negative regulation of gene expression
AME01031.1, AME01032.1, AME01446.1, AME01447.1, AME01448.1, AME01494.1, recG, AME01496.1, AME01497.1, AME01498.1, anmK, tyrS, AME01618.1, AME01619.1, AME01621.1, AME02336.1, AME01678.1, AME01679.1, AXE82_RS07875, AME01687.1, AME02346.1, AME01688.1, AME01689.1, AME01700.1, AME01701.1, AME02347.1 -> Mostly uncharacterized, incl. Putative ATP-dependent DNA helicase recG C-terminal, and Negative regulation of gene expression
AME01031.1, AME01032.1, AME01446.1, AME01447.1, AME01448.1, AME01494.1, recG, AME01496.1, AME01497.1, AME01498.1, AME01678.1, AME01679.1, AXE82_RS07875, AME01687.1, AME02346.1, AME01688.1, AME01689.1, AME01700.1, AME01701.1, AME02347.1 -> Mixed, incl. Putative ATP-dependent DNA helicase recG C-terminal, and Helicase superfamily c-terminal domain
recG, AME01678.1, AME01679.1, AXE82_RS07875, AME01687.1, AME02346.1, AME01688.1, AME01689.1 -> Mixed, incl. Putative DNA-binding domain, and DNA methylase
pyrH, frr, uppS, AME00457.1, rseP, AME02201.1 -> Mixed, incl. Protein stabilization, and De novo CTP biosynthetic process
AME01031.1, AME01032.1, AME01494.1, AME01496.1, AME01497.1, AME01498.1 -> Mixed, incl. Patatin-like phospholipase, and Ribonuclease toxin, BrnT, of type II toxin-antitoxin system
anmK, tyrS, AME01618.1, AME01619.1, AME01621.1, AME02336.1 -> Mixed, incl. Toxin-antitoxin complex, and tRNA synthetases class I (W and Y)
AME01179.1, AME01675.1, AME01676.1, AME01691.1, AME01692.1 -> Helix-turn-helix XRE-family like proteins, and Phosphorylation
AME00831.1, AME00832.1, AME00833.1, AME00834.1, AME00835.1, AME02246.1, AME00836.1, AME00837.1, gloB, AME02247.1, AME00840.1, gloA, AME01868.1 -> Mixed, incl. Peptide transport, and Ketone catabolic process
AME00832.1, AME00836.1, AME00837.1, AME02247.1, AME00840.1 -> Peptide transport, and MetI-like superfamily
AME00831.1, AME00833.1, AME00834.1, AME00835.1, AME02246.1 -> Mixed, incl. PIN domain, and Fic/DOC family
AME00525.1, AME00526.1, lipB, lipA, AME00776.1, AME02236.1, AME01174.1, AME01175.1, AME01176.1, AME01177.1, AME01178.1, cas3f, AME01192.1, csy2, csy3, AME01195.1, cas1 -> Mixed, incl. Response to virus, and Protein lipoylation
AME01174.1, AME01175.1, AME01176.1, AME01177.1, AME01178.1, cas3f, AME01192.1, csy2, csy3, AME01195.1, cas1 -> Response to virus, and CRISPR-associated protein (Cas_Csy4)
cas3f, AME01192.1, csy2, csy3, AME01195.1, cas1 -> Response to virus, and CRISPR-associated protein (Cas_Csy4)
AME01174.1, AME01175.1, AME01176.1, AME01177.1, AME01178.1 -> Maintenance of DNA repeat elements, and Metal dependent phosphohydrolases with conserved HD motif.
AME00525.1, AME00526.1, lipB, lipA, AME02236.1 -> Protein lipoylation, and Extracellular space
AME00895.1, AME00896.1, AME01148.1, AME02280.1, AME01149.1, AME02281.1, AME01956.1, AME02376.1, AME01957.1, AME01958.1, AME02377.1, AME01959.1, AME01960.1, AME01961.1, AME01962.1, AME01964.1 -> Mostly uncharacterized, incl. Glutathione metabolic process, and DUF34/NIF3 superfamily
AME01956.1, AME02376.1, AME01957.1, AME01958.1, AME02377.1, AME01959.1, AME01960.1, AME01961.1, AME01962.1, AME01964.1 -> Mixed, incl. Glutathione metabolic process, and HTH ArsR-type DNA-binding domain
AME01959.1, AME01960.1, AME01961.1, AME01962.1, AME01964.1 -> Mixed, incl. Metallo-beta-lactamase, and Fatty acid elongation
